FoF1-type ATP synthase in Peptacetobacter hiranonis DSM 13275

Genome GCF_008151785.1 (Clostridia); 8 of 12 orthologous groups present.

- AtpA, FoF1-type ATP synthase, alpha subunit (COG0056; EC 7.1.2.2): KGNDJEFE_RS11275 (WP_006441183.1, 497 aa)
- AtpD, FoF1-type ATP synthase, beta subunit (COG0055; EC 7.1.2.2): KGNDJEFE_RS11265 (WP_006441185.1, 464 aa)
- AtpG, FoF1-type ATP synthase, gamma subunit (COG0224; EC 7.1.2.2): KGNDJEFE_RS11270 (WP_006441184.1, 297 aa)
- AtpH, FoF1-type ATP synthase, delta subunit (COG0712; EC 7.1.2.2): KGNDJEFE_RS11280 (WP_006441182.1, 179 aa)
- AtpC, FoF1-type ATP synthase, epsilon subunit (COG0355; EC 7.1.2.2): KGNDJEFE_RS11260 (WP_040410756.1, 87 aa)
- AtpB, FoF1-type ATP synthase, membrane subunit a (COG0356; EC 7.1.2.2): KGNDJEFE_RS11295 (WP_006441179.1, 250 aa)
- AtpF, FoF1-type ATP synthase, membrane subunit b or b' (COG0711; EC 7.1.2.2): KGNDJEFE_RS11285 (WP_006441181.1, 166 aa)
- AtpE, FoF1-type ATP synthase, membrane subunit c/Archaeal/vacuolar-type H+-ATPase, subunit K (COG0636; EC 7.1.2.2): KGNDJEFE_RS11290 (WP_040410755.1, 81 aa)
Not found in this genome: AtpI (COG3312), AtpZ (COG5336), Atp1 (COG5756), AtpR (COG5757)
